A KEGG organism pathway
Organism: Andrographis paniculata (Eukaryotes > Plants > Eudicots > Acanthus family)
The steps and any description are KEGG's general ones. This genome's genes are matched to them by orthology.

Reaction sequence 1:
1. Naringenin => Dihydrokaempferol. Naringenin + 2-Oxoglutarate + Oxygen <=> Dihydrokaempferol + Succinate + CO2 (R02444, EC 1.14.11.9). Catalysed by naringenin 3-dioxygenase: 127246896.
2. Dihydrokaempferol => cis-3,4-Leucopelargonidin. cis-3,4-Leucopelargonidin + NADP+ <=> Dihydrokaempferol + NADPH + H+ (R03123, EC 1.1.1.219). Catalysed by bifunctional dihydroflavonol 4-reductase/flavanone 4-reductase: 127265823.
3. cis-3,4-Leucopelargonidin => Pelargonidin. cis-3,4-Leucopelargonidin + 2-Oxoglutarate + Oxygen <=> Pelargonidin + Succinate + CO2 + 2 H2O (R04276, EC 1.14.20.4). Catalysed by anthocyanidin synthase: 127243450.

Reaction sequence 2:
1. p-Coumaroyl-CoA => Isoliquiritigenin. p-Coumaroyl-CoA + 3 Malonyl-CoA + NADPH + H+ <=> Isoliquiritigenin + 4 CoA + 3 CO2 + NADP+ + H2O (R06568, EC 2.3.1.170). Catalysed by chalcone synthase: 127249220.
2. Isoliquiritigenin <=> Liquiritigenin (R06556, EC 5.5.1.6). Catalysed by chalcone isomerase: 127242911, 127245927.

Further reactions:
- Naringenin => Eriodictyol. Naringenin + [Reduced NADPH---hemoprotein reductase] + Oxygen <=> Eriodictyol + [Oxidized NADPH---hemoprotein reductase] + H2O (R02442, EC 1.14.14.81, 1.14.14.82). Catalysed by flavonoid 3'-monooxygenase: 127240258, 127240266, 127255223, 127255224, 127255225; flavonoid 3',5'-hydroxylase: 127253534.
- Luteolin => Tricetin. Luteolin + [Reduced NADPH---hemoprotein reductase] + Oxygen <=> Tricetin + [Oxidized NADPH---hemoprotein reductase] + H2O (R10260, EC 1.14.14.81). Catalysed by flavonoid 3',5'-hydroxylase: 127253534.
- Eriodictyol => Taxifolin. Eriodictyol + 2-Oxoglutarate + Oxygen <=> Taxifolin + Succinate + CO2 (R03640, EC 1.14.11.9). Catalysed by naringenin 3-dioxygenase: 127246896.
- Taxifolin => Quercetin. Taxifolin + 2-Oxoglutarate + Oxygen <=> Quercetin + Succinate + CO2 + H2O (R02160, EC 1.14.20.6). Catalysed by flavonol synthase: 127257191.
- Quercetin => Myricetin. Quercetin + [Reduced NADPH---hemoprotein reductase] + Oxygen <=> Myricetin + [Oxidized NADPH---hemoprotein reductase] + H2O (R10258, EC 1.14.14.81). Catalysed by flavonoid 3',5'-hydroxylase: 127253534.
- Taxifolin => Leucocyanidin. Leucocyanidin + NADP+ <=> Taxifolin + NADPH + H+ (R03636, EC 1.1.1.219). Catalysed by bifunctional dihydroflavonol 4-reductase/flavanone 4-reductase: 127265823.
- Leucocyanidin => Cyanidin. Cyanidin + Succinate + CO2 + 2 H2O <=> Leucocyanidin + 2-Oxoglutarate + Oxygen + H+ (R05036, EC 1.14.20.4). Catalysed by anthocyanidin synthase: 127243450.
- Leucocyanidin => Taxifolin. Leucocyanidin + 2-Oxoglutarate + Oxygen <=> Taxifolin + Succinate + CO2 + H2O (R05723, EC 1.14.20.4). Catalysed by anthocyanidin synthase: 127243450.
- Taxifolin => Dihydromyricetin. Taxifolin + [Reduced NADPH---hemoprotein reductase] + Oxygen <=> Dihydromyricetin + [Oxidized NADPH---hemoprotein reductase] + H2O (R03639, EC 1.14.14.81). Catalysed by flavonoid 3',5'-hydroxylase: 127253534.
- Dihydromyricetin => Leucodelphinidin. Leucodelphinidin + NADP+ <=> Dihydromyricetin + NADPH + H+ (R05038, EC 1.1.1.219). Catalysed by bifunctional dihydroflavonol 4-reductase/flavanone 4-reductase: 127265823.
- Leucodelphinidin => Delphinidin. Delphinidin + Succinate + CO2 + 2 H2O <=> Leucodelphinidin + 2-Oxoglutarate + Oxygen + H+ (R05037, EC 1.14.20.4). Catalysed by anthocyanidin synthase: 127243450.
- Dihydromyricetin => Myricetin. Dihydromyricetin + 2-Oxoglutarate + Oxygen <=> Myricetin + Succinate + CO2 + H2O (R06539, EC 1.14.20.6). Catalysed by flavonol synthase: 127257191.
- Eriodictyol => Luteoforol. Luteoforol + NADP+ <=> Eriodictyol + NADPH + H+ (R04901, EC 1.1.1.234). Catalysed by bifunctional dihydroflavonol 4-reductase/flavanone 4-reductase: 127265823.
- Eriodictyol => Pentahydroxyflavanone. Eriodictyol + [Reduced NADPH---hemoprotein reductase] + Oxygen <=> Pentahydroxyflavanone + [Oxidized NADPH---hemoprotein reductase] + H2O (R04902, EC 1.14.14.81). Catalysed by flavonoid 3',5'-hydroxylase: 127253534.
- Pentahydroxyflavanone => Dihydromyricetin. Pentahydroxyflavanone + 2-Oxoglutarate + Oxygen <=> Dihydromyricetin + Succinate + CO2 (R05039, EC 1.14.11.9). Catalysed by naringenin 3-dioxygenase: 127246896.
- Eriodictyol => Luteolin. Eriodictyol + [Reduced NADPH---hemoprotein reductase] + Oxygen <=> Luteolin + [Oxidized NADPH---hemoprotein reductase] + 2 H2O (R12279, EC 1.14.19.76). Catalysed by flavone synthase II: 127253820, 127253839.
- Apigenin => Luteolin. Apigenin + [Reduced NADPH---hemoprotein reductase] + Oxygen <=> Luteolin + [Oxidized NADPH---hemoprotein reductase] + H2O (R06537, EC 1.14.14.81, 1.14.14.82). Catalysed by flavonoid 3'-monooxygenase: 127240258, 127240266, 127255223, 127255224, 127255225; flavonoid 3',5'-hydroxylase: 127253534.
- Naringenin => Apiforol. Naringenin + NADPH + H+ <=> Apiforol + NADP+ (R06610, EC 1.1.1.234). Catalysed by bifunctional dihydroflavonol 4-reductase/flavanone 4-reductase: 127265823.
- Naringenin => Apigenin. Naringenin + [Reduced NADPH---hemoprotein reductase] + Oxygen <=> Apigenin + [Oxidized NADPH---hemoprotein reductase] + 2 H2O (R12278, EC 1.14.19.76). Catalysed by flavone synthase II: 127253820, 127253839.
- Dihydrokaempferol => Taxifolin. Dihydrokaempferol + [Reduced NADPH---hemoprotein reductase] + Oxygen <=> Taxifolin + [Oxidized NADPH---hemoprotein reductase] + H2O (R03124, EC 1.14.14.81, 1.14.14.82). Catalysed by flavonoid 3'-monooxygenase: 127240258, 127240266, 127255223, 127255224, 127255225; flavonoid 3',5'-hydroxylase: 127253534.
- Dihydrokaempferol => Kaempferol. Dihydrokaempferol + 2-Oxoglutarate + Oxygen <=> Kaempferol + Succinate + CO2 + H2O (R03126, EC 1.14.20.6). Catalysed by flavonol synthase: 127257191.
- Kaempferol => Quercetin. Kaempferol + [Reduced NADPH---hemoprotein reductase] + Oxygen <=> Quercetin + [Oxidized NADPH---hemoprotein reductase] + H2O (R06538, EC 1.14.14.81, 1.14.14.82). Catalysed by flavonoid 3'-monooxygenase: 127240258, 127240266, 127255223, 127255224, 127255225; flavonoid 3',5'-hydroxylase: 127253534.
- cis-3,4-Leucopelargonidin => Dihydrokaempferol. cis-3,4-Leucopelargonidin + 2-Oxoglutarate + Oxygen <=> Dihydrokaempferol + Succinate + CO2 + H2O (R06540, EC 1.14.20.4). Catalysed by anthocyanidin synthase: 127243450.
- p-Coumaroyl-CoA => Naringenin chalcone. p-Coumaroyl-CoA + 3 Malonyl-CoA <=> Naringenin chalcone + 4 CoA + 3 CO2 (R01613, EC 2.3.1.74). Catalysed by chalcone synthase: 127249220.
- Naringenin chalcone => Naringenin. Naringenin <=> Naringenin chalcone (R02446, EC 5.5.1.6). Catalysed by chalcone isomerase: 127242911, 127245927.
- p-Coumaroyl-CoA => 4-Coumaroylshikimate. p-Coumaroyl-CoA + Shikimate <=> CoA + 4-Coumaroylshikimate (R02416, EC 2.3.1.133). Catalysed by shikimate O-hydroxycinnamoyltransferase: 127239799, 127239807, 127239814, 127240514, 127240521, 127241347, 127252947, 127262972, 127263580, 127263581, 127263929, 127264914.
- 4-Coumaroylshikimate => 5-O-Caffeoylshikimic acid. 4-Coumaroylshikimate + [Reduced NADPH---hemoprotein reductase] + Oxygen <=> 5-O-Caffeoylshikimic acid + [Oxidized NADPH---hemoprotein reductase] + H2O (R06582, EC 1.14.14.96). Catalysed by 5-O-(4-coumaroyl)-D-quinate 3'-monooxygenase: 127256589, 127260999.
- 5-O-Caffeoylshikimic acid => Caffeoyl-CoA. 5-O-Caffeoylshikimic acid + CoA <=> Caffeoyl-CoA + Shikimate (R07433, EC 2.3.1.133). Catalysed by shikimate O-hydroxycinnamoyltransferase: 127239799, 127239807, 127239814, 127240514, 127240521, 127241347, 127252947, 127262972, 127263580, 127263581, 127263929, 127264914.
- Caffeoyl-CoA => Feruloyl-CoA. S-Adenosyl-L-methionine + Caffeoyl-CoA <=> S-Adenosyl-L-homocysteine + Feruloyl-CoA (R01942, EC 2.1.1.104). Catalysed by caffeoyl-CoA O-methyltransferase: 127248598, 127251696, 127255898, 127260989, 127261965.
- Feruloyl-CoA => Homoeriodictyol chalcone. Feruloyl-CoA + 3 Malonyl-CoA <=> Homoeriodictyol chalcone + 4 CoA + 3 CO2 (R07989, EC 2.3.1.74). Catalysed by chalcone synthase: 127249220.
- Caffeoyl-CoA => Eriodictyol chalcone. Caffeoyl-CoA + 3 Malonyl-CoA <=> Eriodictyol chalcone + 4 CoA + 3 CO2 (R07988, EC 2.3.1.74). Catalysed by chalcone synthase: 127249220.
- p-Coumaroyl-CoA => p-Coumaroyl quinic acid. p-Coumaroyl-CoA + Quinate <=> CoA + p-Coumaroyl quinic acid (R07432, EC 2.3.1.133). Catalysed by shikimate O-hydroxycinnamoyltransferase: 127239799, 127239807, 127239814, 127240514, 127240521, 127241347, 127252947, 127262972, 127263580, 127263581, 127263929, 127264914.
- p-Coumaroyl quinic acid => Chlorogenate. p-Coumaroyl quinic acid + [Reduced NADPH---hemoprotein reductase] + Oxygen <=> Chlorogenate + [Oxidized NADPH---hemoprotein reductase] + H2O (R04342, EC 1.14.14.96). Catalysed by 5-O-(4-coumaroyl)-D-quinate 3'-monooxygenase: 127256589, 127260999.
- Chlorogenate => Caffeoyl-CoA. Caffeoyl-CoA + Quinate <=> CoA + Chlorogenate (R01945, EC 2.3.1.133). Catalysed by shikimate O-hydroxycinnamoyltransferase: 127239799, 127239807, 127239814, 127240514, 127240521, 127241347, 127252947, 127262972, 127263580, 127263581, 127263929, 127264914.
- Dihydro-4-coumaroyl-CoA => Phloretin. Dihydro-4-coumaroyl-CoA + 3 Malonyl-CoA <=> Phloretin + 4 CoA + 3 CO2 (R12117, EC 2.3.1.74). Catalysed by chalcone synthase: 127249220.
- Butein <=> Butin (R07995, EC 5.5.1.6). Catalysed by chalcone isomerase: 127242911, 127245927.
- Butin => Fustin. Butin + 2-Oxoglutarate + Oxygen <=> Fustin + Succinate + CO2 (R07997, EC 1.14.11.9). Catalysed by naringenin 3-dioxygenase: 127246896.
- Fustin => Fisetinidol-4beta-ol. Fisetinidol-4beta-ol + NADP+ <=> Fustin + NADPH + H+ (R07999, EC 1.1.1.219). Catalysed by bifunctional dihydroflavonol 4-reductase/flavanone 4-reductase: 127265823.
- Liquiritigenin => Garbanzol. Liquiritigenin + 2-Oxoglutarate + Oxygen <=> Garbanzol + Succinate + CO2 (R07996, EC 1.14.11.9). Catalysed by naringenin 3-dioxygenase: 127246896.
- Garbanzol => 5-Deoxyleucopelargonidin. 5-Deoxyleucopelargonidin + NADP+ <=> Garbanzol + NADPH + H+ (R07998, EC 1.1.1.219). Catalysed by bifunctional dihydroflavonol 4-reductase/flavanone 4-reductase: 127265823.
- Garbanzol => Fustin. Garbanzol + [Reduced NADPH---hemoprotein reductase] + Oxygen <=> Fustin + [Oxidized NADPH---hemoprotein reductase] + H2O (R08032, EC 1.14.14.82). Catalysed by flavonoid 3'-monooxygenase: 127240258, 127240266, 127255223, 127255224, 127255225.
- Liquiritigenin => Butin. Liquiritigenin + [Reduced NADPH---hemoprotein reductase] + Oxygen <=> Butin + [Oxidized NADPH---hemoprotein reductase] + H2O (R08002, EC 1.14.14.82). Catalysed by flavonoid 3'-monooxygenase: 127240258, 127240266, 127255223, 127255224, 127255225.
- Liquiritigenin => 7,4'-Dihydroxyflavone. Liquiritigenin + [Reduced NADPH---hemoprotein reductase] + Oxygen <=> 7,4'-Dihydroxyflavone + [Oxidized NADPH---hemoprotein reductase] + 2 H2O (R12277, EC 1.14.19.76). Catalysed by flavone synthase II: 127253820, 127253839.
- Cinnamoyl-CoA => Pinocembrin chalcone. Cinnamoyl-CoA + 3 Malonyl-CoA <=> Pinocembrin chalcone + 4 CoA + 3 CO2 (R07987, EC 2.3.1.74). Catalysed by chalcone synthase: 127249220.
- Pinocembrin chalcone <=> Pinocembrin (R07990, EC 5.5.1.6). Catalysed by chalcone isomerase: 127242911, 127245927.
- Pinocembrin => Pinobanksin. Pinocembrin + 2-Oxoglutarate + Oxygen <=> Pinobanksin + Succinate + CO2 (R07993, EC 1.14.11.9). Catalysed by naringenin 3-dioxygenase: 127246896.
- Pinobanksin => Galangin. Pinobanksin + 2-Oxoglutarate + Oxygen <=> Galangin + Succinate + CO2 + H2O (R08082, EC 1.14.20.6). Catalysed by flavonol synthase: 127257191.
- Cinnamoyl-CoA => p-Coumaroyl-CoA. Cinnamoyl-CoA + [Reduced NADPH---hemoprotein reductase] + Oxygen <=> p-Coumaroyl-CoA + [Oxidized NADPH---hemoprotein reductase] + H2O (R08815, EC 1.14.14.91). Catalysed by trans-cinnamate 4-monooxygenase: 127251732, 127253696.

The pathway described above: Flavonoid biosynthesis - Andrographis paniculata
KEGG pathway apan00941
Class: Metabolism > Biosynthesis of other secondary metabolites

Modules complete in this genome:
- Flavanone biosynthesis, phenylalanine => naringenin (M00137)
- Flavonoid biosynthesis, naringenin => pelargonidin (M00138)
